A KEGG organism pathway
Organism: Parabacteroides absconsus (Prokaryotes > Bacteria > Bacteroidota > Parabacteroides)
The steps and any description are KEGG's general ones. This genome's genes are matched to them by orthology.
Only part of this genome's gene assignments is listed here.

[Reaction sequence 1 (genes listed for only part of it)]
(1) D-Galactose => alpha-D-Galactose. Reaction R10619.
(2) alpha-D-Galactose => alpha-D-Galactose 1-phosphate. ATP + alpha-D-Galactose <=> ADP + alpha-D-Galactose 1-phosphate (R01092, EC 2.7.1.6). Catalysed by galactokinase: galK (NEE14_004075).
(3) alpha-D-Galactose 1-phosphate + UDP-glucose <=> UDP-alpha-D-galactose + D-Glucose 1-phosphate. Reaction R00955.
(4) UDP-alpha-D-galactose <=> UDP-glucose. UDP-glucose <=> UDP-alpha-D-galactose (R00291, EC 5.1.3.2). Catalysed by UDP-glucose 4-epimerase: galE (NEE14_007445).

[Further reactions]
* D-Tagatose 6-phosphate <=> D-Tagatose 1,6-bisphosphate. D-Tagatose 6-phosphate + ATP <=> D-Tagatose 1,6-bisphosphate + ADP (R03236, EC 2.7.1.11). Catalysed by 6-phosphofructokinase 1: pfkA (NEE14_008715).
* D-Tagatose 6-phosphate <=> D-Tagatose 1,6-bisphosphate. CTP + D-Tagatose 6-phosphate <=> CDP + D-Tagatose 1,6-bisphosphate (R03237, EC 2.7.1.11). Catalysed by 6-phosphofructokinase 1: pfkA.
* D-Tagatose 6-phosphate <=> D-Tagatose 1,6-bisphosphate. UTP + D-Tagatose 6-phosphate <=> UDP + D-Tagatose 1,6-bisphosphate (R03238, EC 2.7.1.11). Catalysed by 6-phosphofructokinase 1: pfkA.
* D-Tagatose 6-phosphate <=> D-Tagatose 1,6-bisphosphate. ITP + D-Tagatose 6-phosphate <=> IDP + D-Tagatose 1,6-bisphosphate (R03239, EC 2.7.1.11). Catalysed by 6-phosphofructokinase 1: pfkA.
* D-Galactose <=> D-Tagatose (R13545, EC 5.3.1.4). Catalysed by L-arabinose isomerase: araA (NEE14_014650).
* D-Glucose 1-phosphate <=> alpha-D-Glucose 6-phosphate (R00959, EC 5.4.2.2). Catalysed by phosphoglucomutase: NEE14_004895.

The pathway described above: Galactose metabolism - Parabacteroides absconsus
KEGG pathway pabc00052
Class: Metabolism > Carbohydrate metabolism

[Modules complete in this genome]
* UDP-Galf biosynthesis, UDP-Glc => UDP-Galf (M01004)
